Organism: Arabidopsis thaliana
Source: MapMan bin assignment (PLAZA 5.0)

Genes assigned to this bin (1):
- SLO1 (SLOW GROWTH 1)

MapMan bin: RNA processing > organelle machinery > RNA modification > C-to-U RNA editing > PPR-type RNA editing factor activities > RNA editing factor (SLO1)
Identifier: 16.11.3.3.4.1
Parent bin: RNA processing > organelle machinery > RNA modification > C-to-U RNA editing > PPR-type RNA editing factor activities
